AGORA2 Bifidobacterium longum ERR2221351: Arginine and proline metabolism
Organism: Bifidobacterium longum ERR2221351
13 reactions and 14 genes.

1. 5-deoxyadenosine nuclosidase (5DOAN)
   5-Deoxyadenosine + H2O -> 5-deoxyribose + Adenine  (cytosol)

2. Trans-aconitate methyltransferase (ACONMT), EC 2.1.1.144
   trans-Aconitate + S-Adenosyl-L-methionine -> E-3-carboxy-2-pentenedioate 6-methyl ester + S-Adenosyl-L-homocysteine  (cytosol)
   Genes: ERR2221351.contigs.RAST.CDS.654 or ERR2221351.contigs.RAST.CDS.655

3. acetylornithine transaminase (ACOTA), EC 2.6.1.11
   N(2)-acetyl-L-ornithine + 2-Oxoglutarate <-> 2-acetamido-5-oxopentanoate + L-glutamate  (cytosol)
   Genes: ERR2221351.contigs.RAST.CDS.1580

4. glutamate 5-kinase (GLU5K), EC 2.7.2.11
   ATP + L-glutamate -> ADP + L-Glutamate 5-phosphate  (cytosol)
   Genes: ERR2221351.contigs.RAST.CDS.777

5. Glutamate-5-semialdehyde dehydrogenase, reversible (G5SDr), EC 1.2.1.41
   L-Glutamate 5-phosphate + H+ + NADPH <-> L-Glutamate 5-semialdehyde + NADP+ + phosphate  (cytosol)
   Genes: ERR2221351.contigs.RAST.CDS.1551

6. ornithine transacetylase (ORNTAC), EC 2.3.1.35
   N(2)-acetyl-L-ornithine + L-glutamate <-> N-acetyl-L-glutamate(2-) + Ornithine  (cytosol)
   Genes: ERR2221351.contigs.RAST.CDS.1582

7. acetylglutamate kinase (ACGK), EC 2.7.2.8
   N-acetyl-L-glutamate(2-) + ATP -> N-acetyl-L-gamma-glutamyl phosphate(3-) + ADP  (cytosol)
   Genes: ERR2221351.contigs.RAST.CDS.1581

8. Adenosylmethionine Decarboxylase (ADMDC), EC 4.1.1.50
   S-Adenosyl-L-methionine + H+ -> S-Adenosylmethioninamine + CO2  (cytosol)

9. L-Erythro-4-Hydroxyglutamate:2-Oxoglutarate Aminotransferase (EHGLAT), EC 2.6.1.1
   2-Oxoglutarate + erythro-4-hydroxy-L-glutamate(1-) -> 4-hydroxy-2-oxoglutarate(2-) + L-glutamate  (cytosol)
   Genes: ERR2221351.contigs.RAST.CDS.235 or ERR2221351.contigs.RAST.CDS.778 or ERR2221351.contigs.RAST.CDS.241 or ERR2221351.contigs.RAST.CDS.1665 or ERR2221351.contigs.RAST.CDS.1176

10. methylthioadenosine nucleosidase (MTAN), EC 3.2.2.16
   5-Methylthioadenosine + H2O -> 5-Methylthio-D-ribose + Adenine  (cytosol)
   Genes: ERR2221351.contigs.RAST.CDS.911 and ERR2221351.contigs.RAST.CDS.911

11. L-ProlineNADP+ 5-oxidoreductase (P5CRyr), EC 1.5.1.2
   NADP+ + L-proline <-> 1-Pyrroline-5-carboxylate + 2 H+ + NADPH  (cytosol)
   Genes: ERR2221351.contigs.RAST.CDS.1452

12. L-ProlineNAD+ 5-Oxidoreductase (PRO1x), EC 1.5.1.2, 1.5.99.8
   NAD+ + L-proline -> 1-Pyrroline-5-carboxylate + 2 H+ + NADH  (cytosol)
   Genes: ERR2221351.contigs.RAST.CDS.1452

13. urease (UREA), EC 3.5.1.5
   H2O + 2 H+ + Urea -> CO2 + 2 Ammonium  (cytosol)